Pentose phosphate pathway in Serinibacter arcticus

Class: Carbohydrate degradation. Proteins placed by automatic annotation (unreviewed entries).

Sub-pathway: D-glyceraldehyde 3-phosphate and beta-D-fructose 6-phosphate from D-ribose 5-phosphate and D-xylulose 5-phosphate (non-oxidative stage)
Step 2 of 3: transaldolase (EC 2.2.1.2). Genes: tal (C8046_01920, A0A2U1ZRN8), tal (SERN_2174, A0A4Z1E4M4)
  D-sedoheptulose 7-phosphate + D-glyceraldehyde 3-phosphate = D-erythrose 4-phosphate + beta-D-fructose 6-phosphate [RHEA:17053]

Sub-pathway: D-ribulose 5-phosphate from D-glucose 6-phosphate (oxidative stage)
Step 1 of 3: glucose-6-phosphate dehydrogenase (NADP(+)) (EC 1.1.1.49); glucose-6-phosphate dehydrogenase [NAD(P)(+)] (EC 1.1.1.363). Genes: zwf (C8046_01915, A0A2U1ZRN6), zwf (SERN_2173, A0A4Z1DZU0)
  D-glucose 6-phosphate + NADP(+) = 6-phospho-D-glucono-1,5-lactone + NADPH + H(+) [RHEA:15841]
Step 3 of 3: phosphogluconate dehydrogenase (NADP(+)-dependent, decarboxylating) (EC 1.1.1.44). Genes: C8046_14720 (A0A2U1ZXQ0), SERN_1566 (A0A4Z1E462)
  6-phospho-D-gluconate + NADP(+) = D-ribulose 5-phosphate + CO2 + NADPH [RHEA:10116]
